# Polyketide sugar unit biosynthesis - Streptomyces spongiicola
KEGG pathway sspo00523
Organism: Streptomyces spongiicola (Prokaryotes > Bacteria > Actinomycetota > Streptomyces)
Derived from the reference map by orthology, which does not show that the pathway is active here.
Class: Metabolism > Metabolism of terpenoids and polyketides

dTDP-L-Rha biosynthesis, Glc-1P => dTDP-L-Rha (module M00793, complete in this genome)
(1) D-Glucose 1-phosphate => dTDP-glucose. dTTP + D-Glucose 1-phosphate <=> Diphosphate + dTDP-glucose (R02328, EC 2.7.7.24). Catalysed by glucose-1-phosphate thymidylyltransferase: rfbA (DDQ41_16745), DDQ41_30715, DDQ41_30830.
(2) dTDP-glucose => dTDP-4-oxo-6-deoxy-D-glucose. dTDP-glucose <=> dTDP-4-oxo-6-deoxy-D-glucose + H2O (R06513, EC 4.2.1.46). Catalysed by dTDP-glucose 4,6-dehydratase: rfbB (DDQ41_16760), rfbB (DDQ41_30720), rfbB (DDQ41_30835).
(3) dTDP-4-oxo-6-deoxy-D-glucose <=> dTDP-4-dehydro-beta-L-rhamnose (R06514, EC 5.1.3.13). Catalysed by dTDP-4-dehydrorhamnose 3,5-epimerase: rfbC (DDQ41_16750).
(4) dTDP-4-dehydro-beta-L-rhamnose => dTDP-L-rhamnose. dTDP-L-rhamnose + NADP+ <=> dTDP-4-dehydro-beta-L-rhamnose + NADPH + H+ (R02777, EC 1.1.1.133). Catalysed by dTDP-4-dehydrorhamnose reductase: rfbD (DDQ41_16765).

dTDP-L-megosamine biosynthesis (module M00800, partly present)
(1) dTDP-4-oxo-6-deoxy-D-glucose => dTDP-3,4-dioxo-2,6-dideoxy-D-glucose. dTDP-4-oxo-6-deoxy-D-glucose <=> dTDP-3,4-dioxo-2,6-dideoxy-D-glucose + H2O (R05518, EC 4.2.1.159). Catalysed by dTDP-4-dehydro-6-deoxy-alpha-D-glucopyranose 2,3-dehydratase: DDQ41_30680.
(2) dTDP-3,4-dioxo-2,6-dideoxy-D-glucose => dTDP-3-amino-2,3,6-trideoxy-4-keto-D-glucose. dTDP-3,4-dioxo-2,6-dideoxy-D-glucose + L-Glutamate <=> dTDP-3-amino-2,3,6-trideoxy-4-keto-D-glucose + 2-Oxoglutarate (R06631, EC 2.6.1.-). Catalysed by dTDP-3-amino-2,3,6-trideoxy-4-keto-D-glucose/dTDP-3-amino-3,4,6-trideoxy-alpha-D-glucose/dTDP-2,6-dideoxy-D-kanosamine transaminase: DDQ41_30670.
(3) dTDP-3-amino-2,3,6-trideoxy-4-keto-D-glucose => dTDP-3-N,N-dimethylamino-2,3,6-trideoxy-4-keto-D-glucose. Reaction R11045. No gene is listed for this step.
(4) dTDP-3-N,N-dimethylamino-2,3,6-trideoxy-4-keto-D-glucose <=> dTDP-3-N,N-dimethylamino-4-oxo-2,3,6-trideoxy-L-allose (R11046, EC 5.1.3.-). Catalysed by 5-epimerase: DDQ41_30665.
(5) dTDP-3-N,N-dimethylamino-4-oxo-2,3,6-trideoxy-L-allose => dTDP-L-megosamine. Reaction R11047. No gene is listed for this step.

Further reactions
* dTDP-3-methyl-4-oxo-2,6-dideoxy-D-glucose <=> dTDP-3-methyl-4-oxo-2,6-dideoxy-L-allose (R08934, EC 5.1.3.-). Catalysed by 5-epimerase: DDQ41_30665.
* dTDP-4-oxo-2,6-dideoxy-D-allose <=> dTDP-4-oxo-2,6-dideoxy-L-mannose (R06433, EC 5.1.3.-). Catalysed by 5-epimerase: DDQ41_30665.
* dTDP-3-oxo-4,6-dideoxy-D-glucose => dTDP-3-amino-3,4,6-trideoxy-D-glucose. dTDP-3-oxo-4,6-dideoxy-D-glucose + L-Glutamate <=> dTDP-3-amino-3,4,6-trideoxy-D-glucose + 2-Oxoglutarate (R06426, EC 2.6.1.106). Catalysed by dTDP-3-amino-2,3,6-trideoxy-4-keto-D-glucose/dTDP-3-amino-3,4,6-trideoxy-alpha-D-glucose/dTDP-2,6-dideoxy-D-kanosamine transaminase: DDQ41_30670.
* dTDP-3-oxo-2,6-dideoxy-D-glucose <=> dTDP-2,6-dideoxy-D-kanosamine (R08928). Catalysed by dTDP-3-amino-2,3,6-trideoxy-4-keto-D-glucose/dTDP-3-amino-3,4,6-trideoxy-alpha-D-glucose/dTDP-2,6-dideoxy-D-kanosamine transaminase: DDQ41_30670.

Compounds on the reference map, across all species
D-Glucose 1-phosphate; dTDP-4-dehydro-beta-L-rhamnose; dTDP-glucose; dTDP-6-deoxy-beta-L-talose; dTDP-L-rhamnose; dTDP-4-amino-4,6-dideoxy-D-glucose; dTDP-D-glucuronate; dTDP-3,4-dioxo-2,6-dideoxy-D-glucose; dTDP-D-fucose; dTDP-4-dimethylamino-4,6-dideoxy-5-C-methyl-D-allose; dTDP-4-oxo-5-C-methyl-L-rhamnose; dTDP-4-amino-4,6-dideoxy-5-C-methyl-D-allose; dTDP-4-oxo-6-deoxy-D-glucose; dTDP-3-oxo-6-deoxy-D-glucose; dTDP-3-oxo-4,6-dideoxy-D-glucose; dTDP-3-amino-3,4,6-trideoxy-D-glucose; dTDP-D-desosamine; dTDP-6-deoxy-D-allose; dTDP-3-methyl-4-oxo-2,6-dideoxy-L-allose; dTDP-L-mycarose; Maltol; dTDP-L-megosamine; dTDP-L-olivose; dTDP-L-oleandrose; dTDP-4-oxo-2,6-dideoxy-D-glucose; dTDP-3-amino-3,6-dideoxy-D-glucose; dTDP-4-oxo-6-deoxy-D-allose; dTDP-4-oxo-2,6-dideoxy-L-mannose; dTDP-4-oxo-2,6-dideoxy-D-allose; dTDP-D-mycaminose; dTDP-3-amino-2,3,6-trideoxy-4-keto-D-glucose; dTDP-5-dimethyl-L-lyxose; dTDP-3-oxo-2,6-dideoxy-D-glucose; dTDP-2,6-dideoxy-D-kanosamine; dTDP-D-angolosamine; dTDP-4-oxo-2,3,6-trideoxy-D-glucose; dTDP-4-amino-2,3,4,6-tetradeoxy-D-glucose; dTDP-D-forosamine; dTDP-3-methyl-4-oxo-2,6-dideoxy-D-glucose; dTDP-3-amino-3,6-dideoxy-alpha-D-galactopyranose; dTDP-3-dimethylamino-3,6-dideoxy-alpha-D-galactopyranose; dTDP-3-dehydro-6-deoxy-alpha-D-galactopyranose; dTDP-3-acetamido-3,6-dideoxy-alpha-D-galactopyranose; dTDP-alpha-D-fucofuranose; dTDP-3-O-methyl-4-oxo-2,6-dideoxy-L-mannose; dTDP-3-N,N-dimethylamino-2,3,6-trideoxy-4-keto-D-glucose; dTDP-3-N,N-dimethylamino-4-oxo-2,3,6-trideoxy-L-allose; dTDP-4-hydroxyamino-4,6-dideoxy-alpha-D-glucose; dTDP-4-deoxy-4-thio-alpha-D-digitoxose; dTDP-3-O-methyl-beta-L-rhamnose; dTDP-4-oxo-alpha-D-xylose; dTDP-4-oxo-2-deoxy-alpha-D-pentos-2-ene; dTDP-4-oxo-2-deoxy-beta-L-xylose; dTDP-4-amino-2,4-dideoxy-beta-L-xylose; dTDP-4-methylamino-2,4-dideoxy-beta-L-xylose; dTDP-4-ethylamino-3-O-methyl-2,4-dideoxy-L-threo-pentopyranose; dTDP-3-methyl-4-oxo-alpha-D-ribopyranose; dTDP-madurosamine

Modules complete in this genome
* dTDP-L-Rha biosynthesis, Glc-1P => dTDP-L-Rha (M00793)

Related pathways
* Novobiocin biosynthesis; Staurosporine biosynthesis; Amino sugar and nucleotide sugar metabolism; Streptomycin biosynthesis; Biosynthesis of enediyne antibiotics
